Organism: Aquariibacter albus. Proteins placed by automatic annotation (unreviewed entries).

Sub-pathway: D-ribose 5-phosphate from D-ribulose 5-phosphate (non-oxidative stage)
Step 1 of 1: ribose-5-phosphate isomerase (EC 5.3.1.6). Genes: rpiA (H4F90_03985, A0A839HNG2)
  aldehydo-D-ribose 5-phosphate = D-ribulose 5-phosphate [RHEA:14657]

Sub-pathway: D-glyceraldehyde 3-phosphate and beta-D-fructose 6-phosphate from D-ribose 5-phosphate and D-xylulose 5-phosphate (non-oxidative stage)
Step 2 of 3: transaldolase (EC 2.2.1.2). Genes: tal (H4F90_11620, A0A839HJ03)
  D-sedoheptulose 7-phosphate + D-glyceraldehyde 3-phosphate = D-erythrose 4-phosphate + beta-D-fructose 6-phosphate [RHEA:17053]

Sub-pathway: D-ribulose 5-phosphate from D-glucose 6-phosphate (oxidative stage)
Step 1 of 3: glucose-6-phosphate dehydrogenase (NADP(+)) (EC 1.1.1.49); glucose-6-phosphate dehydrogenase [NAD(P)(+)] (EC 1.1.1.363). Genes: zwf (H4F90_09485, A0A839HJL9)
  D-glucose 6-phosphate + NADP(+) = 6-phospho-D-glucono-1,5-lactone + NADPH + H(+) [RHEA:15841]
Step 2 of 3: 6-phosphogluconolactonase (EC 3.1.1.31). Genes: pgl (H4F90_09480, A0A839HLM7)
  6-phospho-D-glucono-1,5-lactone + H2O = 6-phospho-D-gluconate + H(+) [RHEA:12556]

Pathway: pentose phosphate pathway (carbohydrate degradation) in Aquariibacter albus.
